XMP biosynthesis via salvage pathway in Vreelandella subglaciescola

Class: Purine metabolism. Proteins placed by automatic annotation (unreviewed entries).

Sub-pathway: XMP from xanthine
Step 1 of 1: xanthine phosphoribosyltransferase (EC 2.4.2.22); hypoxanthine phosphoribosyltransferase (EC 2.4.2.8). Genes: gpt (SAMN05878437_0483, A0A1M7EWC1)
  XMP + diphosphate = xanthine + 5-phospho-alpha-D-ribose 1-diphosphate [RHEA:10800]
  GMP + diphosphate = guanine + 5-phospho-alpha-D-ribose 1-diphosphate [RHEA:25424]
  IMP + diphosphate = hypoxanthine + 5-phospho-alpha-D-ribose 1-diphosphate [RHEA:17973]
